Peptidoglycan biosynthesis in Bacillus licheniformis DSM 13 = ATCC 14580

Class: Cell wall biogenesis. Proteins placed by automatic annotation (unreviewed entries).

Member: glutamate racemase (EC 5.1.1.3). Genes: racE (BL00315, Q62RW7)
  L-glutamate = D-glutamate [RHEA:12813]
Member: UDP-N-acetylmuramoyl-tripeptide--D-alanyl-D-alanine ligase (EC 6.3.2.10). Genes: murF (BL02194, Q62YL3)
  D-alanyl-D-alanine + UDP-N-acetyl-alpha-D-muramoyl-L-alanyl-gamma-D-glutamyl-meso-2,6-diaminopimelate + ATP = UDP-N-acetyl-alpha-D-muramoyl-L-alanyl-gamma-D-glutamyl-meso-2,6-diaminopimeloyl-D-alanyl-D-alanine + ADP + phosphate + H(+) [RHEA:28374]
Other members. Genes: pbpA (BL03709, Q62SS0), BL02023 (Q65GT5), dacF (BL00775, Q65HU1), dacB (BL01881, Q65HX4), spoVD (BL02237, Q65JY5), pbpB (BL02236, Q65JY6), pbpH (BL03575, Q65KA7), pbpC (BL03534, Q65KK8), ydaH (BL02820, Q65N95), dacA (BL02352, Q65PL3)
